# Polyketide sugar unit biosynthesis - Microvirga ossetica
KEGG pathway moc00523
Organism: Microvirga ossetica (Prokaryotes > Bacteria > Alphaproteobacteria > Microvirga)
The steps and any description are KEGG's general ones. This genome's genes are matched to them by orthology.
Class: Metabolism > Metabolism of terpenoids and polyketides

[dTDP-L-Rha biosynthesis, Glc-1P => dTDP-L-Rha (module M00793, complete in this genome)]
(1) D-Glucose 1-phosphate => dTDP-glucose. dTTP + D-Glucose 1-phosphate <=> Diphosphate + dTDP-glucose (R02328, EC 2.7.7.24). Catalysed by glucose-1-phosphate thymidylyltransferase: BB934_05290, BB934_15970.
(2) dTDP-glucose => dTDP-4-oxo-6-deoxy-D-glucose. dTDP-glucose <=> dTDP-4-oxo-6-deoxy-D-glucose + H2O (R06513, EC 4.2.1.46). Catalysed by dTDP-glucose 4,6-dehydratase: BB934_05300, BB934_15960.
(3) dTDP-4-oxo-6-deoxy-D-glucose <=> dTDP-4-dehydro-beta-L-rhamnose (R06514, EC 5.1.3.13). Catalysed by dTDP-4-dehydrorhamnose 3,5-epimerase: BB934_05295, BB934_15955.
(4) dTDP-4-dehydro-beta-L-rhamnose => dTDP-L-rhamnose. dTDP-L-rhamnose + NADP+ <=> dTDP-4-dehydro-beta-L-rhamnose + NADPH + H+ (R02777, EC 1.1.1.133). Catalysed by dTDP-4-dehydrorhamnose reductase: BB934_15965, BB934_08065.

[Compounds on the reference map, across all species]
D-Glucose 1-phosphate; dTDP-4-dehydro-beta-L-rhamnose; dTDP-glucose; dTDP-6-deoxy-beta-L-talose; dTDP-L-rhamnose; dTDP-4-amino-4,6-dideoxy-D-glucose; dTDP-D-glucuronate; dTDP-3,4-dioxo-2,6-dideoxy-D-glucose; dTDP-D-fucose; dTDP-4-dimethylamino-4,6-dideoxy-5-C-methyl-D-allose; dTDP-4-oxo-5-C-methyl-L-rhamnose; dTDP-4-amino-4,6-dideoxy-5-C-methyl-D-allose; dTDP-4-oxo-6-deoxy-D-glucose; dTDP-3-oxo-6-deoxy-D-glucose; dTDP-3-oxo-4,6-dideoxy-D-glucose; dTDP-3-amino-3,4,6-trideoxy-D-glucose; dTDP-D-desosamine; dTDP-6-deoxy-D-allose; dTDP-3-methyl-4-oxo-2,6-dideoxy-L-allose; dTDP-L-mycarose; Maltol; dTDP-L-megosamine; dTDP-L-olivose; dTDP-L-oleandrose; dTDP-4-oxo-2,6-dideoxy-D-glucose; dTDP-3-amino-3,6-dideoxy-D-glucose; dTDP-4-oxo-6-deoxy-D-allose; dTDP-4-oxo-2,6-dideoxy-L-mannose; dTDP-4-oxo-2,6-dideoxy-D-allose; dTDP-D-mycaminose; dTDP-3-amino-2,3,6-trideoxy-4-keto-D-glucose; dTDP-5-dimethyl-L-lyxose; dTDP-3-oxo-2,6-dideoxy-D-glucose; dTDP-2,6-dideoxy-D-kanosamine; dTDP-D-angolosamine; dTDP-4-oxo-2,3,6-trideoxy-D-glucose; dTDP-4-amino-2,3,4,6-tetradeoxy-D-glucose; dTDP-D-forosamine; dTDP-3-methyl-4-oxo-2,6-dideoxy-D-glucose; dTDP-3-amino-3,6-dideoxy-alpha-D-galactopyranose; dTDP-3-dimethylamino-3,6-dideoxy-alpha-D-galactopyranose; dTDP-3-dehydro-6-deoxy-alpha-D-galactopyranose; dTDP-3-acetamido-3,6-dideoxy-alpha-D-galactopyranose; dTDP-alpha-D-fucofuranose; dTDP-3-O-methyl-4-oxo-2,6-dideoxy-L-mannose; dTDP-3-N,N-dimethylamino-2,3,6-trideoxy-4-keto-D-glucose; dTDP-3-N,N-dimethylamino-4-oxo-2,3,6-trideoxy-L-allose; dTDP-4-hydroxyamino-4,6-dideoxy-alpha-D-glucose; dTDP-4-deoxy-4-thio-alpha-D-digitoxose; dTDP-3-O-methyl-beta-L-rhamnose; dTDP-4-oxo-alpha-D-xylose; dTDP-4-oxo-2-deoxy-alpha-D-pentos-2-ene; dTDP-4-oxo-2-deoxy-beta-L-xylose; dTDP-4-amino-2,4-dideoxy-beta-L-xylose; dTDP-4-methylamino-2,4-dideoxy-beta-L-xylose; dTDP-4-ethylamino-3-O-methyl-2,4-dideoxy-L-threo-pentopyranose; dTDP-3-methyl-4-oxo-alpha-D-ribopyranose; dTDP-madurosamine

[Modules complete in this genome]
  dTDP-L-Rha biosynthesis, Glc-1P => dTDP-L-Rha (M00793)

[Related pathways]
  Novobiocin biosynthesis; Amino sugar and nucleotide sugar metabolism; Streptomycin biosynthesis
